Pathway: Chlorocyclohexane and chlorobenzene degradation - Paralysiella testudinis
KEGG pathway ptes00361
Organism: Paralysiella testudinis (Prokaryotes > Bacteria > Betaproteobacteria > Paralysiella)
Genes are placed on KEGG's reference pathway by orthology. The organism may not use every step.
Class: Metabolism > Xenobiotics biodegradation and metabolism

Benzene degradation, benzene => catechol (module M00548, complete in this genome)
(1) Benzene => Phenol. Benzene + Oxygen + NADH + H+ <=> Phenol + NAD+ + H2O (R10042, EC 1.14.13.244). Catalysed by phenol/toluene 2-monooxygenase (NADH) P3/A3: JQU52_04830; phenol/toluene 2-monooxygenase (NADH) P1/A1: JQU52_04820; phenol/toluene 2-monooxygenase (NADH) P2/A2: JQU52_04825; phenol/toluene 2-monooxygenase (NADH) P4/A4: JQU52_04835; phenol/toluene 2-monooxygenase (NADH) P5/A5: JQU52_04840; phenol/toluene 2-monooxygenase (NADH) P0/A0: JQU52_04815.
(2) Phenol => Catechol. Phenol + Oxygen + NADH + H+ <=> Catechol + NAD+ + H2O (R10043, EC 1.14.13.244). Catalysed by phenol/toluene 2-monooxygenase (NADH) P3/A3: JQU52_04830; phenol/toluene 2-monooxygenase (NADH) P1/A1: JQU52_04820; phenol/toluene 2-monooxygenase (NADH) P2/A2: JQU52_04825; phenol/toluene 2-monooxygenase (NADH) P4/A4: JQU52_04835; phenol/toluene 2-monooxygenase (NADH) P5/A5: JQU52_04840; phenol/toluene 2-monooxygenase (NADH) P0/A0: JQU52_04815.

Further reactions
4-Chlorocatechol => 5-Chloro-2-hydroxymuconic semialdehyde. 4-Chlorocatechol + Oxygen <=> 5-Chloro-2-hydroxymuconic semialdehyde (R05406, EC 1.13.11.2). Catalysed by catechol 2,3-dioxygenase: JQU52_04870.

Modules complete in this genome
Benzene degradation, benzene => catechol (M00548)
